A KEGG organism pathway
Organism: Eremothecium gossypii (Eukaryotes > Fungi > Ascomycetes > Saccharomycetes)
Projected from a reference pathway through KEGG orthologs, so not all of it need apply to this organism.

Reaction sequence 1
1. D-Mannose => D-Mannose 6-phosphate. ATP + D-Mannose <=> ADP + D-Mannose 6-phosphate (R01326, EC 2.7.1.1). Catalysed by hexokinase: AGOS_AFR279C, AGOS_AFR716C, AGOS_AER143W.
2. D-Mannose 6-phosphate <=> D-Mannose 1-phosphate (R01818, EC 5.4.2.8). Catalysed by phosphomannomutase: AGOS_ABR236W.
3. D-Mannose 1-phosphate => GDP-mannose. GTP + D-Mannose 1-phosphate <=> Diphosphate + GDP-mannose (R00885, EC 2.7.7.13). Catalysed by mannose-1-phosphate guanylyltransferase: AGOS_AFR599W.

Further reactions
D-Fructose 6-phosphate <=> D-Mannose 6-phosphate. D-Mannose 6-phosphate <=> D-Fructose 6-phosphate (R00772, EC 5.3.1.8). Catalysed by mannose-6-phosphate isomerase: AGOS_ADR003C.
D-Fructose => D-Fructose 6-phosphate. ATP + D-Fructose <=> ADP + D-Fructose 6-phosphate (R00760, EC 2.7.1.1). Catalysed by hexokinase: AGOS_AFR279C, AGOS_AFR716C, AGOS_AER143W.
D-Fructose 6-phosphate => D-Fructose 1,6-bisphosphate. ATP + D-Fructose 6-phosphate <=> ADP + D-Fructose 1,6-bisphosphate (R00756, EC 2.7.1.11). Catalysed by 6-phosphofructokinase 1: AGOS_AEL208W, AGOS_AFL185W.
D-Fructose 1,6-bisphosphate => D-Fructose 6-phosphate. D-Fructose 1,6-bisphosphate + H2O <=> D-Fructose 6-phosphate + Orthophosphate (R00762, EC 3.1.3.11). Catalysed by fructose-1,6-bisphosphatase I: AGOS_AFR593C.
D-Fructose 1,6-bisphosphate <=> D-Glyceraldehyde 3-phosphate. D-Fructose 1,6-bisphosphate <=> Glycerone phosphate + D-Glyceraldehyde 3-phosphate (R01068, EC 4.1.2.13). Catalysed by fructose-bisphosphate aldolase, class II: AGOS_ABR068C.
D-Glyceraldehyde 3-phosphate <=> Glycerone phosphate (R01015, EC 5.3.1.1). Catalysed by triosephosphate isomerase (TIM): AGOS_AGL201C.
D-Fructose 6-phosphate => beta-D-Fructose 2,6-bisphosphate. ATP + D-Fructose 6-phosphate <=> ADP + beta-D-Fructose 2,6-bisphosphate (R13202, EC 2.7.1.105). Catalysed by 6-phosphofructo-2-kinase: AGOS_ADL183C, AGOS_ADL237C.
beta-D-Fructose 2,6-bisphosphate => D-Fructose 6-phosphate. beta-D-Fructose 2,6-bisphosphate + H2O <=> D-Fructose 6-phosphate + Orthophosphate (R00763, EC 3.1.3.46). Catalysed by 6-phosphofructo-2-kinase / fructose-2,6-biphosphatase 2: AGOS_AEL106W; 6-phosphofructo-2-kinase / fructose-2,6-biphosphatase 4: AGOS_ACL185C.
D-Fructose 1-phosphate <=> Glycerone phosphate + D-Glyceraldehyde (R02568, EC 4.1.2.13). Catalysed by fructose-bisphosphate aldolase, class II: AGOS_ABR068C.
D-Glyceraldehyde => D-Glyceraldehyde 3-phosphate. ATP + D-Glyceraldehyde <=> ADP + D-Glyceraldehyde 3-phosphate (R01059, EC 2.7.1.28). Catalysed by triose/dihydroxyacetone kinase / FAD-AMP lyase (cyclizing): AGOS_AER139C.
D-Sorbitol <=> D-Fructose. D-Sorbitol + NAD+ <=> D-Fructose + NADH + H+ (R00875, EC 1.1.1.14). Catalysed by L-iditol 2-dehydrogenase: AGOS_ABR229C.

This pathway is Fructose and mannose metabolism - Eremothecium gossypii.
KEGG pathway ago00051
Class: Metabolism > Carbohydrate metabolism

Modules complete in this genome
GDP-Man biosynthesis, Man => GDP-Man (M01015)
GDP-Man biosynthesis, Fru-6P => GDP-Man (M01000)
